# Porphyrin metabolism - Bremerella volcania
KEGG pathway bvo00860
Organism: Bremerella volcania (Prokaryotes > Bacteria > Planctomycetota > Bremerella)
Projected from a reference pathway through KEGG orthologs, so not all of it need apply to this organism.
Class: Metabolism > Metabolism of cofactors and vitamins

Porphyrins are a group of chemical compounds with the backbone ring structure consisting of four linked pyrrole units. Metal complexes of porphyrins, as well as those of corrinoids with the one-carbon shorter ring structure, play important biological roles. They include iron-containing heme, magnesium-containing chlorophyll, nickel-containing coenzyme F430 and cobalt-containing cobamide (such as vitamin B12 coenzyme) as shown in this map.

## Heme biosynthesis, bacteria, glutamyl-tRNA => coproporphyrin III => heme (module M00926, complete in this genome)
1. L-Glutamyl-tRNA(Glu) => (S)-4-Amino-5-oxopentanoate. L-Glutamyl-tRNA(Glu) + NADPH + H+ <=> (S)-4-Amino-5-oxopentanoate + tRNA(Glu) + NADP+ (R04109, EC 1.2.1.70). Catalysed by glutamyl-tRNA reductase: hemA (Pan97_42180).
2. (S)-4-Amino-5-oxopentanoate => 5-Aminolevulinate. 5-Aminolevulinate <=> (S)-4-Amino-5-oxopentanoate (R02272, EC 5.4.3.8). Catalysed by glutamate-1-semialdehyde 2,1-aminomutase: hemL_1 (Pan97_30820), hemL_2 (Pan97_33990).
3. 5-Aminolevulinate => Porphobilinogen. 2 5-Aminolevulinate <=> Porphobilinogen + 2 H2O (R00036, EC 4.2.1.24). Catalysed by porphobilinogen synthase: hemB (Pan97_05530).
4. Porphobilinogen => Hydroxymethylbilane. 4 Porphobilinogen + H2O <=> Hydroxymethylbilane + 4 Ammonia (R00084, EC 2.5.1.61). Catalysed by hydroxymethylbilane synthase: hemC (Pan97_46140).
5. Hydroxymethylbilane => Uroporphyrinogen III. Hydroxymethylbilane <=> Uroporphyrinogen III + H2O (R03165, EC 4.2.1.75). Catalysed by uroporphyrinogen III methyltransferase / synthase: nasF (Pan97_18500).
6. Uroporphyrinogen III => Coproporphyrinogen III. Uroporphyrinogen III <=> Coproporphyrinogen III + 4 CO2 (R03197, EC 4.1.1.37). Catalysed by uroporphyrinogen decarboxylase: hemE (Pan97_01100).
7. Coproporphyrinogen III => Coproporphyrin III. Coproporphyrinogen III + 3 Oxygen <=> Coproporphyrin III + 3 Hydrogen peroxide (R04178, EC 1.3.3.15). Catalysed by protoporphyrinogen/coproporphyrinogen III oxidase: hemY_2 (Pan97_37000).
8. Coproporphyrin III => Fe-coproporphyrin III. Fe-coproporphyrin III + 2 H+ <=> Coproporphyrin III + Fe2+ (R11329, EC 4.99.1.9). Catalysed by protoporphyrin/coproporphyrin ferrochelatase: hemH (Pan97_46480).
9. Fe-coproporphyrin III => Heme. Fe-coproporphyrin III + 2 Hydrogen peroxide <=> Heme + 2 CO2 + 4 H2O (R11522, EC 1.3.98.5). Catalysed by hydrogen peroxide-dependent heme synthase: Pan97_32450.

## Heme biosynthesis, plants and bacteria, glutamate => heme (module M00121, partly present)
1. L-Glutamate => L-Glutamyl-tRNA(Glu). tRNA(Glu) + L-Glutamate + ATP <=> L-Glutamyl-tRNA(Glu) + Diphosphate + AMP (R05578, EC 6.1.1.17). Catalysed by glutamyl-tRNA synthetase: gltX (Pan97_13070).
2. L-Glutamyl-tRNA(Glu) => (S)-4-Amino-5-oxopentanoate. Reaction R04109 (hemA), as in step 1 of module M00926.
3. (S)-4-Amino-5-oxopentanoate => 5-Aminolevulinate. Reaction R02272 (hemL_1, hemL_2), as in step 2 of module M00926.
4. 5-Aminolevulinate => Porphobilinogen. Reaction R00036 (hemB), as in step 3 of module M00926.
5. Porphobilinogen => Hydroxymethylbilane. Reaction R00084 (hemC), as in step 4 of module M00926.
6. Hydroxymethylbilane => Uroporphyrinogen III. Reaction R03165 (nasF), as in step 5 of module M00926.
7. Uroporphyrinogen III => Coproporphyrinogen III. Reaction R03197 (hemE), as in step 6 of module M00926.
8. Coproporphyrinogen III => Protoporphyrinogen IX. Reaction R03220 or R06895. No gene is listed for this step.
9. Protoporphyrinogen IX => Protoporphyrin. Protoporphyrinogen IX + 3 Oxygen <=> Protoporphyrin + 3 Hydrogen peroxide (R03222, EC 1.3.3.4). Catalysed by protoporphyrinogen/coproporphyrinogen III oxidase: hemY_2.
10. Protoporphyrin => Heme. Protoporphyrin + Fe2+ <=> Heme + 2 H+ (R00310, EC 4.98.1.1). Catalysed by protoporphyrin/coproporphyrin ferrochelatase: hemH.

## Siroheme biosynthesis, glutamyl-tRNA => siroheme (module M00846, partly present)
1. L-Glutamyl-tRNA(Glu) => (S)-4-Amino-5-oxopentanoate. Reaction R04109 (hemA), as in step 1 of module M00926.
2. (S)-4-Amino-5-oxopentanoate => 5-Aminolevulinate. Reaction R02272 (hemL_1, hemL_2), as in step 2 of module M00926.
3. 5-Aminolevulinate => Porphobilinogen. Reaction R00036 (hemB), as in step 3 of module M00926.
4. Porphobilinogen => Hydroxymethylbilane. Reaction R00084 (hemC), as in step 4 of module M00926.
5. Hydroxymethylbilane => Uroporphyrinogen III. Reaction R03165 (nasF), as in step 5 of module M00926.
6. Uroporphyrinogen III => Precorrin 2. 2 S-Adenosyl-L-methionine + Uroporphyrinogen III <=> 2 S-Adenosyl-L-homocysteine + Precorrin 2 (R03194, EC 2.1.1.107). Catalysed by uroporphyrinogen III methyltransferase / synthase: nasF.
7. Precorrin 2 => Sirohydrochlorin. Reaction R03947. No gene is listed for this step.
8. Sirohydrochlorin => Siroheme. Siroheme + 2 H+ <=> Fe2+ + Sirohydrochlorin (R02864, EC 4.99.1.4). Catalysed by sirohydrochlorin ferrochelatase: cbiX (Pan97_02560).

## Further reactions
- Cobalt-dihydro-precorrin 6 => Cobalt-precorrin 7. Cobalt-dihydro-precorrin 6 + S-Adenosyl-L-methionine <=> Cobalt-precorrin 7 + S-Adenosyl-L-homocysteine + CO2 (R07774, EC 2.1.1.196). Catalysed by precorrin-6B C5,15-methyltransferase / cobalt-precorrin-6B C5,C15-methyltransferase: cobL (Pan97_33130).
- Cobalt-precorrin 7 => Cobalt-precorrin 8. Cobalt-precorrin 7 + S-Adenosyl-L-methionine <=> Cobalt-precorrin 8 + S-Adenosyl-L-homocysteine (R07775, EC 2.1.1.289). Catalysed by precorrin-6B C5,15-methyltransferase / cobalt-precorrin-6B C5,C15-methyltransferase: cobL.
- Precorrin 6Y => Precorrin 8X. 2 S-Adenosyl-L-methionine + Precorrin 6Y <=> 2 S-Adenosyl-L-homocysteine + Precorrin 8X + CO2 (R05149, EC 2.1.1.132). Catalysed by precorrin-6B C5,15-methyltransferase / cobalt-precorrin-6B C5,C15-methyltransferase: cobL.
- Cob(II)yrinate a,c diamide => Adenosyl cobyrinate a,c diamide. 2 ATP + 2 Cob(II)yrinate a,c diamide + [Reduced NADPH---hemoprotein reductase] <=> 2 Triphosphate + 2 Adenosyl cobyrinate a,c diamide + [Oxidized NADPH---hemoprotein reductase] (R12184, EC 2.5.1.17). Catalysed by cob(I)alamin adenosyltransferase: yvqK (Pan97_21170).
- N1-(5-Phospho-alpha-D-ribosyl)-5,6-dimethylbenzimidazole => alpha-Ribazole. N1-(5-Phospho-alpha-D-ribosyl)-5,6-dimethylbenzimidazole + H2O <=> alpha-Ribazole + Orthophosphate (R04594, EC 3.1.3.73). Catalysed by ribonuclease H / adenosylcobalamin/alpha-ribazole phosphatase: pspA_1 (Pan97_06640).
- Cob(I)yrinate a,c diamide => Adenosyl cobyrinate a,c diamide. Cob(I)yrinate a,c diamide + ATP <=> Adenosyl cobyrinate a,c diamide + Triphosphate (R05220, EC 2.5.1.17). Catalysed by cob(I)alamin adenosyltransferase: yvqK.
- Uroporphyrinogen I => Coproporphyrinogen I. Uroporphyrinogen I <=> Coproporphyrinogen I + 4 CO2 (R04972, EC 4.1.1.37). Catalysed by uroporphyrinogen decarboxylase: hemE.
- Protoporphyrin => Magnesium protoporphyrin. ATP + Protoporphyrin + Magnesium cation + H2O <=> ADP + Orthophosphate + Magnesium protoporphyrin + 2 H+ (R03877, EC 6.6.1.1). Catalysed by magnesium chelatase subunit I: bchI (Pan97_14910).
- Fe2+ => Fe3+. Oxygen + 4 Fe2+ + 4 H+ <=> 4 Fe3+ + 2 H2O (R00078, EC 1.16.3.1). Catalysed by bacterioferritin: Pan97_15720, Pan97_17540, bfr (Pan97_25270).
- Heme => Heme O. Heme + H2O + trans,trans-Farnesyl diphosphate <=> Heme O + Diphosphate (R07411, EC 2.5.1.141). Catalysed by heme o synthase: ctaB1 (Pan97_11820).
- Heme O => Heme A. Heme O + H2O + 2 Acceptor <=> Heme A + 2 Reduced acceptor (R07412, EC 1.17.99.9). Catalysed by heme a synthase: ctaA (Pan97_11810).
- Cob(I)alamin => Cobamide coenzyme. ATP + Cob(I)alamin <=> Triphosphate + Cobamide coenzyme (R01492, EC 2.5.1.17). Catalysed by cob(I)alamin adenosyltransferase: yvqK.
- Cobinamide => Adenosyl cobinamide. ATP + Cobinamide <=> Triphosphate + Adenosyl cobinamide (R07268, EC 2.5.1.17). Catalysed by cob(I)alamin adenosyltransferase: yvqK.

## Modules complete in this genome
- Heme biosynthesis, bacteria, glutamyl-tRNA => coproporphyrin III => heme (M00926)
